Protein processing in endoplasmic reticulum - Nocardia wallacei
KEGG pathway nwl04141
Organism: Nocardia wallacei (Prokaryotes > Bacteria > Actinomycetota > Nocardia)
Genes are placed on KEGG's reference pathway by orthology. The organism may not use every step.
Class: Genetic Information Processing > Folding, sorting and degradation

The endoplasmic reticulum (ER) is a subcellular organelle where proteins are folded with the help of lumenal chaperones. Newly synthesized peptides enter the ER via the sec61 pore and are glycosylated. Correctly folded proteins are packaged into transport vesicles that shuttle them to the Golgi complex. Misfolded proteins are retained within the ER lumen in complex with molecular chaperones. Proteins that are terminally misfolded bind to BiP and are directed toward degradation through the proteasome in a process called ER-associated degradation (ERAD). Accumulation of misfolded proteins in the ER causes ER stress and activates a signaling pathway called the unfolded protein response (UPR). In certain severe situations, however, the protective mechanisms activated by the UPR are not sufficient to restore normal ER function and cells die by apoptosis.

Genes
  htpG (NWFMUON74_00660): chaperone protein HtpG [K04079]
  NWFMUON74_09140: heat-shock protein Hsp20 [K13993]
  hspX (NWFMUON74_38290): alpha-crystallin [K13993]
